Organism: Hordeum vulgare
Source: MapMan bin assignment (PLAZA 5.0)

Subunit alpha (4):
Horvu_MOREX_5H01G659100, Horvu_MOREX_5H01G007500, Horvu_MOREX_5H01G700500, Horvu_MOREX_6H01G223300

Subunit beta (1):
Horvu_MOREX_6H01G593400

MapMan bin: Amino acid metabolism > degradation > branched-chain amino acid > acyl-CoA dehydrogenase oxidation > ETF electron transfer flavoprotein heterodimer
Identifier: 4.2.7.8.1
Parent bin: Amino acid metabolism > degradation > branched-chain amino acid > acyl-CoA dehydrogenase oxidation
Child terms with annotated genes: Amino acid metabolism > degradation > branched-chain amino acid > acyl-CoA dehydrogenase oxidation > ETF electron transfer flavoprotein heterodimer > subunit alpha (4); Amino acid metabolism > degradation > branched-chain amino acid > acyl-CoA dehydrogenase oxidation > ETF electron transfer flavoprotein heterodimer > subunit beta (1)
